Glycerolipid metabolism in unclassified Clostridioides (metagenomic species pangenome msp_1908)
Subsystem of Gut microbiome atlas model msp_1908, a genome-scale metabolic model of unclassified Clostridioides (metagenomic species pangenome msp_1908). It holds 4 reactions.
The model file names no subsystems; reactions are grouped by the subsystem or pathway that their identifiers have in BiGG, VMH, KEGG or MetaCyc, so a group may be only a fragment of its pathway.

1. Glycerol:NAD+ oxidoreductase, EC 1.1.1.1, 1.1.1.2, 1.1.1.21, 1.1.1.72
   NADH + H+ + D-Glyceraldehyde => NAD + Glycerol  (cytosol)

2. Glycerol:NADP+ oxidoreductase, EC 1.1.1.1, 1.1.1.2, 1.1.1.21, 1.1.1.72
   NADPH + H+ + D-Glyceraldehyde => NADP + Glycerol  (cytosol)

3. acyl-CoA:sn-glycerol-3-phosphate 1-O-acyltransferase, EC 2.3.1.15
   Glycerol-3-phosphate + Acyl-CoA => CoA + 1-Acyl-sn-glycerol 3-phosphate  (cytosol)

4. UDP-sulfoquinovose:diacylglycerol alpha-D-sulfoquinovosyltransferase, EC 2.4.1.-
   UDP-6-sulfoquinovose + 1,2-Diacyl-sn-glycerol <=> UDP + SQDG  (cytosol)